Predicted complex ATRX-CHAF1A-H3-3A-H3-7 and others
Organism: Homo sapiens
Complex Portal accession: CPX-14140

Components:
1. HAT1 (Histone acetyltransferase type B catalytic subunit, UniProt O14929)
2. ATRX (Chromatin remodeler ATRX, UniProt P46100)
3. NASP (Nuclear autoantigenic sperm protein, UniProt P49321)
4. H4C1 (Histone H4, UniProt P62805)
5. H3-3A (Histone H3.3, UniProt P84243)
6. CHAF1A (Chromatin assembly factor 1 subunit A, UniProt Q13111)
7. NPAT (Protein NPAT, UniProt Q14207)
8. H3-7 (Histone H3-7, UniProt Q5TEC6)

hu.MAP: huMAP3_01440.1
Evidence: machine learning method evidence used in automatic assertion (ECO:0008004)